Organism: Homo sapiens
Evidence: text mining, prediction, high-throughput screens or automatic expansion of pathway diagrams; not curated as such by hand

Text-mined or predicted regulation:
1. Transcription factors without a cited paper, each regulates transcription of [this gene product]: CEBPA, CTCF, E2F4, ETS1, FOS, FOXA1, FOXP1, GATA2, GATA3, HNF4A, MITF, PRDM14, SOX2, TAL1, TFAP2C [PAZAR, DoRothEA confidence D]; NFKB2 [ReMap, DoRothEA confidence D]; RFX5 [ARACNe-GTEx, HOCOMOCO, ReMap, DoRothEA confidence B]; STAT1 [ARACNe-GTEx, PAZAR, DoRothEA confidence D]

Target: TSPAN3
Identifier: O60637
Protein name: Tetraspanin-3